XMP biosynthesis via salvage pathway in Paracoccus limosus

Class: Purine metabolism. Proteins placed by automatic annotation (unreviewed entries).

Sub-pathway: XMP from xanthine
Step 1 of 1: xanthine phosphoribosyltransferase (EC 2.4.2.22); hypoxanthine phosphoribosyltransferase (EC 2.4.2.8). Genes: gpt (GL279_01580, A0A844H1D6)
  XMP + diphosphate = xanthine + 5-phospho-alpha-D-ribose 1-diphosphate [RHEA:10800]
  GMP + diphosphate = guanine + 5-phospho-alpha-D-ribose 1-diphosphate [RHEA:25424]
  IMP + diphosphate = hypoxanthine + 5-phospho-alpha-D-ribose 1-diphosphate [RHEA:17973]
